Fatty acid biosynthesis in Pseudooceanicola pacificus

Class: Lipid metabolism. Proteins placed by automatic annotation (unreviewed entries).

Member: enoyl-[acyl-carrier-protein] reductase (NADH) (EC 1.3.1.9). Genes: GLS40_14310 (A0A844WGK6)
  a 2,3-saturated acyl-[ACP] + NAD(+) = a (2E)-enoyl-[ACP] + NADH + H(+) [RHEA:10240]
Member: 3-hydroxyacyl-[acyl-carrier-protein] dehydratase (EC 4.2.1.59). Genes: fabA (GLS40_14300, A0A844W5S4)
  a (3R)-hydroxyacyl-[ACP] = a (2E)-enoyl-[ACP] + H2O [RHEA:13097]
Other members. Genes: accB (GLS40_07780, A0A844WF35)
